Mitochondrial fatty acid beta-oxidation in Gopherus evgoodei

Class: Lipid metabolism. Proteins placed by automatic annotation (unreviewed entries).

Member: long-chain-acyl-CoA dehydrogenase (EC 1.3.8.8). Genes: ACADL (A0A8C4YBT7)
  hexanoyl-CoA + oxidized [electron-transfer flavoprotein] + H(+) = (2E)-hexenoyl-CoA + reduced [electron-transfer flavoprotein] [RHEA:43464]
  tetradecanoyl-CoA + oxidized [electron-transfer flavoprotein] + H(+) = (2E)-tetradecenoyl-CoA + reduced [electron-transfer flavoprotein] [RHEA:47316]
  oxidized [electron-transfer flavoprotein] + hexadecanoyl-CoA + H(+) = (2E)-hexadecenoyl-CoA + reduced [electron-transfer flavoprotein] [RHEA:43448]
  dodecanoyl-CoA + oxidized [electron-transfer flavoprotein] + H(+) = (2E)-dodecenoyl-CoA + reduced [electron-transfer flavoprotein] [RHEA:47296]
  decanoyl-CoA + oxidized [electron-transfer flavoprotein] + H(+) = (2E)-decenoyl-CoA + reduced [electron-transfer flavoprotein] [RHEA:48176]
  octanoyl-CoA + oxidized [electron-transfer flavoprotein] + H(+) = (2E)-octenoyl-CoA + reduced [electron-transfer flavoprotein] [RHEA:48180]
  oxidized [electron-transfer flavoprotein] + (9Z)-octadecenoyl-CoA + H(+) = (2E,9Z)-octadecadienoyl-CoA + reduced [electron-transfer flavoprotein] [RHEA:47300]
  eicosanoyl-CoA + oxidized [electron-transfer flavoprotein] + H(+) = (2E)-eicosenoyl-CoA + reduced [electron-transfer flavoprotein] [RHEA:47236]
  octadecanoyl-CoA + oxidized [electron-transfer flavoprotein] + H(+) = (2E)-octadecenoyl-CoA + reduced [electron-transfer flavoprotein] [RHEA:47240]
  a long-chain 2,3-saturated fatty acyl-CoA + oxidized [electron-transfer flavoprotein] + H(+) = a long-chain (2E)-enoyl-CoA + reduced [electron-transfer flavoprotein] [RHEA:17721]
  (5Z)-tetradecenoyl-CoA + oxidized [electron-transfer flavoprotein] + H(+) = (2E,5Z)-tetradecadienoyl-CoA + reduced [electron-transfer flavoprotein] [RHEA:47448]
  docosanoyl-CoA + oxidized [electron-transfer flavoprotein] + H(+) = (2E)-docosenoyl-CoA + reduced [electron-transfer flavoprotein] [RHEA:47228]
  tetracosanoyl-CoA + oxidized [electron-transfer flavoprotein] + H(+) = (2E)-tetracosenoyl-CoA + reduced [electron-transfer flavoprotein] [RHEA:47232]
